Alpha-ribazole biosynthesis in Aedoeadaptatus ivorii

Class: Nucleoside biosynthesis. Proteins placed by automatic annotation (unreviewed entries).

Sub-pathway: alpha-ribazole from 5,6-dimethylbenzimidazole
Step 1 of 2: nicotinate-nucleotide--dimethylbenzimidazole phosphoribosyltransferase (EC 2.4.2.21). Genes: cobT (NCTC13079_00695, A0A3S5AJ49)
  5,6-dimethylbenzimidazole + nicotinate beta-D-ribonucleotide = alpha-ribazole 5'-phosphate + nicotinate + H(+) [RHEA:11196]
